Organism: Vreelandella rituensis. Proteins placed by automatic annotation (unreviewed entries).

Sub-pathway: L-serine from 3-phospho-D-glycerate
Step 1 of 3: phosphoglycerate dehydrogenase (EC 1.1.1.95); 2-oxoglutarate reductase (EC 1.1.1.399). Genes: DU506_02190 (A0A368U8D8)
  (2R)-3-phosphoglycerate + NAD(+) = 3-phosphooxypyruvate + NADH + H(+) [RHEA:12641]
  (R)-2-hydroxyglutarate + NAD(+) = 2-oxoglutarate + NADH + H(+) [RHEA:49612]
Step 2 of 3: phosphoserine transaminase (EC 2.6.1.52). Genes: serC (DU506_06930, A0A368U647)
  O-phospho-L-serine + 2-oxoglutarate = 3-phosphooxypyruvate + L-glutamate [RHEA:14329]
  4-(phosphooxy)-L-threonine + 2-oxoglutarate = (R)-3-hydroxy-2-oxo-4-phosphooxybutanoate + L-glutamate [RHEA:16573]
Step 3 of 3: phosphoserine phosphatase (EC 3.1.3.3). Genes: serB (DU506_15595, A0A368TVC1)
  O-phospho-L-serine + H2O = L-serine + phosphate [RHEA:21208]
  O-phospho-D-serine + H2O = D-serine + phosphate [RHEA:24873]

Pathway: L-serine biosynthesis (amino-acid biosynthesis) in Vreelandella rituensis.
